PpGpp biosynthesis in Gordonia amarae NBRC 15530

Class: Purine metabolism. Proteins placed by automatic annotation (unreviewed entries).

Sub-pathway: ppGpp from GTP
Step 1 of 2: GTP diphosphokinase (EC 2.7.6.5). Genes: relA (GOAMR_19_00430, G7GL81)
  GTP + ATP = guanosine 3'-diphosphate 5'-triphosphate + AMP [RHEA:22088]
